AMP biosynthesis via de novo pathway in Flavobacterium aquatile LMG 4008 = ATCC 11947

Class: Purine metabolism. Proteins placed by automatic annotation (unreviewed entries).

Sub-pathway: AMP from IMP
Step 1 of 2: adenylosuccinate synthase (EC 6.3.4.4). Genes: purA (LG45_12445, A0A095TXE6)
  IMP + L-aspartate + GTP = N(6)-(1,2-dicarboxyethyl)-AMP + GDP + phosphate + 2 H(+) [RHEA:15753]
Step 2 of 2: adenylosuccinate lyase (EC 4.3.2.2). Genes: LG45_08240 (A0A095SUJ5)
  (2S)-2-[5-amino-1-(5-phospho-beta-D-ribosyl)imidazole-4-carboxamido]succinate = 5-amino-1-(5-phospho-beta-D-ribosyl)imidazole-4-carboxamide + fumarate [RHEA:23920]
  N(6)-(1,2-dicarboxyethyl)-AMP = fumarate + AMP [RHEA:16853]
